Pathway: Riboflavin metabolism - Vulgatibacter incomptus
KEGG pathway vin00740
Organism: Vulgatibacter incomptus (Prokaryotes > Bacteria > Myxococcota > Vulgatibacter)
Projected from a reference pathway through KEGG orthologs, so not all of it need apply to this organism.
Class: Metabolism > Metabolism of cofactors and vitamins

## Riboflavin biosynthesis, plants and bacteria, GTP => riboflavin/FMN/FAD (module M00125, partly present)
1. GTP => 2,5-Diamino-6-(5-phospho-D-ribosylamino)pyrimidin-4(3H)-one. GTP + 4 H2O <=> Formate + 2,5-Diamino-6-(5-phospho-D-ribosylamino)pyrimidin-4(3H)-one + 2 Orthophosphate (R00425, EC 3.5.4.25). Catalysed by GTP cyclohydrolase II: AKJ08_2602; 3,4-dihydroxy 2-butanone 4-phosphate synthase / GTP cyclohydrolase II: AKJ08_1622.
2. 2,5-Diamino-6-(5-phospho-D-ribosylamino)pyrimidin-4(3H)-one => 5-Amino-6-(5'-phosphoribosylamino)uracil. 2,5-Diamino-6-(5-phospho-D-ribosylamino)pyrimidin-4(3H)-one + H2O <=> 5-Amino-6-(5'-phosphoribosylamino)uracil + Ammonia (R03459, EC 3.5.4.26). Catalysed by diaminohydroxyphosphoribosylaminopyrimidine deaminase / 5-amino-6-(5-phosphoribosylamino)uracil reductase: AKJ08_1625.
3. 5-Amino-6-(5'-phosphoribosylamino)uracil => 5-Amino-6-(5'-phospho-D-ribitylamino)uracil. 5-Amino-6-(5'-phospho-D-ribitylamino)uracil + NADP+ <=> 5-Amino-6-(5'-phosphoribosylamino)uracil + NADPH + H+ (R03458, EC 1.1.1.193). Catalysed by diaminohydroxyphosphoribosylaminopyrimidine deaminase / 5-amino-6-(5-phosphoribosylamino)uracil reductase: AKJ08_1625.
4. 5-Amino-6-(5'-phospho-D-ribitylamino)uracil => 5-Amino-6-(1-D-ribitylamino)uracil. Reaction R07280. No gene is listed for this step.
5. New starting compound: D-Ribulose 5-phosphate => L-3,4-Dihydroxybutan-2-one 4-phosphate. D-Ribulose 5-phosphate <=> L-3,4-Dihydroxybutan-2-one 4-phosphate + Formate (R07281, EC 4.1.99.12). Catalysed by 3,4-dihydroxy 2-butanone 4-phosphate synthase / GTP cyclohydrolase II: AKJ08_1622.
6. 5-Amino-6-(1-D-ribitylamino)uracil + L-3,4-Dihydroxybutan-2-one 4-phosphate => 6,7-Dimethyl-8-(D-ribityl)lumazine. 5-Amino-6-(1-D-ribitylamino)uracil + L-3,4-Dihydroxybutan-2-one 4-phosphate <=> 6,7-Dimethyl-8-(D-ribityl)lumazine + 2 H2O + Orthophosphate (R04457, EC 2.5.1.78). Catalysed by 6,7-dimethyl-8-ribityllumazine synthase: AKJ08_1621.
7. 6,7-Dimethyl-8-(D-ribityl)lumazine => Riboflavin. 2 6,7-Dimethyl-8-(D-ribityl)lumazine <=> Riboflavin + 5-Amino-6-(1-D-ribitylamino)uracil (R00066, EC 2.5.1.9). Catalysed by riboflavin synthase: AKJ08_1623.
8. Riboflavin => FMN. ATP + Riboflavin <=> ADP + FMN (R00549, EC 2.7.1.26). Catalysed by riboflavin kinase / FMN adenylyltransferase: AKJ08_0684.
9. FMN => FAD. ATP + FMN <=> Diphosphate + FAD (R00161, EC 2.7.7.2). Catalysed by riboflavin kinase / FMN adenylyltransferase: AKJ08_0684.

## Further reactions
- Dimethylallyl phosphate + Reduced FMN => Prenylated FMNH2. Dimethylallyl phosphate + Reduced FMN <=> Prenylated FMNH2 + Orthophosphate (R11225, EC 2.5.1.129). Catalysed by flavin prenyltransferase: AKJ08_0217.
